Organism: Marchantia polymorpha
Source: MapMan bin assignment (PLAZA 5.0)

SYP1-group component (5):
Mapoly0055s0091, Mapoly0009s0005, Mapoly0163s0015, Mapoly0101s0013, Mapoly0062s0097

SYP2-group component (1):
Mapoly0187s0013

SYP3-group component (1):
Mapoly0036s0047

SYP4-group component (1):
Mapoly0042s0041

SYP8-group component (1):
Mapoly0024s0083

MapMan bin: Vesicle trafficking > post-Golgi trafficking > target membrane fusion > membrane fusion complexes > Qa-type SNARE components
Identifier: 22.3.5.1.1
Parent bin: Vesicle trafficking > post-Golgi trafficking > target membrane fusion > membrane fusion complexes
Child terms with annotated genes: Vesicle trafficking > post-Golgi trafficking > target membrane fusion > membrane fusion complexes > Qa-type SNARE components > SYP1-group component (5); Vesicle trafficking > post-Golgi trafficking > target membrane fusion > membrane fusion complexes > Qa-type SNARE components > SYP2-group component (1); Vesicle trafficking > post-Golgi trafficking > target membrane fusion > membrane fusion complexes > Qa-type SNARE components > SYP3-group component (1); Vesicle trafficking > post-Golgi trafficking > target membrane fusion > membrane fusion complexes > Qa-type SNARE components > SYP4-group component (1); Vesicle trafficking > post-Golgi trafficking > target membrane fusion > membrane fusion complexes > Qa-type SNARE components > SYP8-group component (1)
